A KEGG organism pathway
Organism: Shewanella dokdonensis (Prokaryotes > Bacteria > other Gammaproteobacteria > Shewanella)
Genes are placed on KEGG's reference pathway by orthology. The organism may not use every step.

## Reactions
* (S)-3-Hydroxy-3-methylglutaryl-CoA => Acetoacetate + Acetyl-CoA. (S)-3-Hydroxy-3-methylglutaryl-CoA <=> Acetyl-CoA + Acetoacetate (R01360, EC 4.1.3.4). Catalysed by hydroxymethylglutaryl-CoA lyase: KHX94_03510.
* Succinate semialdehyde => Succinate. Succinate semialdehyde + NAD+ + H2O <=> Succinate + NADH + H+ (R00713, EC 1.2.1.16). Catalysed by succinate-semialdehyde dehydrogenase / glutarate-semialdehyde dehydrogenase: gabD (KHX94_14460).
* Succinate semialdehyde => Succinate. Succinate semialdehyde + NADP+ + H2O <=> Succinate + NADPH + H+ (R00714, EC 1.2.1.16, 1.2.1.79). Catalysed by succinate-semialdehyde dehydrogenase / glutarate-semialdehyde dehydrogenase: gabD.
* Succinate <=> Fumarate. Quinone + Succinate <=> Hydroquinone + Fumarate (R02164, EC 1.3.5.1). Catalysed by succinate dehydrogenase flavoprotein subunit: sdhA (KHX94_01790); succinate dehydrogenase iron-sulfur subunit: KHX94_01785; succinate dehydrogenase cytochrome b subunit: sdhC (KHX94_01800); succinate dehydrogenase membrane anchor subunit: sdhD (KHX94_01795); succinate dehydrogenase flavoprotein subunit: frdA (KHX94_13170); succinate dehydrogenase iron-sulfur subunit: KHX94_13175; succinate dehydrogenase subunit C: frdC (KHX94_13180); succinate dehydrogenase subunit D: frdD (KHX94_13185); succinate dehydrogenase iron-sulfur subunit: KHX94_06600; succinate dehydrogenase subunit C: KHX94_06610.
* Pyruvate => (S)-2-Acetolactate. (S)-2-Acetolactate + CO2 <=> 2 Pyruvate (R00226, EC 2.2.1.6). Catalysed by acetolactate synthase I/II/III large subunit: KHX94_07125; acetolactate synthase I/III small subunit: ilvN (KHX94_00555); acetolactate synthase II small subunit: ilvM (KHX94_07120).
* Crotonoyl-CoA <=> (S)-3-Hydroxybutanoyl-CoA. (S)-3-Hydroxybutanoyl-CoA <=> Crotonoyl-CoA + H2O (R03026, EC 4.2.1.17). Catalysed by 3-hydroxyacyl-CoA dehydrogenase / enoyl-CoA hydratase / 3-hydroxybutyryl-CoA epimerase / enoyl-CoA isomerase: fadB (KHX94_08585).
* (S)-3-Hydroxybutanoyl-CoA <=> Acetoacetyl-CoA. (S)-3-Hydroxybutanoyl-CoA + NAD+ <=> Acetoacetyl-CoA + NADH + H+ (R01975, EC 1.1.1.35). Catalysed by 3-hydroxyacyl-CoA dehydrogenase / enoyl-CoA hydratase / 3-hydroxybutyryl-CoA epimerase / enoyl-CoA isomerase: fadB.
* (S)-3-Hydroxybutanoyl-CoA <=> (R)-3-Hydroxybutanoyl-CoA (R03276, EC 5.1.2.3). Catalysed by 3-hydroxyacyl-CoA dehydrogenase / enoyl-CoA hydratase / 3-hydroxybutyryl-CoA epimerase / enoyl-CoA isomerase: fadB.
* (R)-3-Hydroxybutanoyl-CoA <=> Acetoacetyl-CoA. (R)-3-Hydroxybutanoyl-CoA + NADP+ <=> Acetoacetyl-CoA + NADPH + H+ (R01977, EC 1.1.1.36). Catalysed by acetoacetyl-CoA reductase: KHX94_03310.

This pathway is Butanoate metabolism - Shewanella dokdonensis.
KEGG pathway sdk00650
Class: Metabolism > Carbohydrate metabolism
